# beta-Alanine metabolism - Salinivirga cyanobacteriivorans
KEGG pathway blq00410
Organism: Salinivirga cyanobacteriivorans (Prokaryotes > Bacteria > Bacteroidota > Salinivirga)
Projected from a reference pathway through KEGG orthologs, so not all of it need apply to this organism.
Class: Metabolism > Metabolism of other amino acids

[Reactions]
  beta-Alanine => Pantothenate. ATP + (R)-Pantoate + beta-Alanine <=> AMP + Diphosphate + Pantothenate (R02473, EC 6.3.2.1). Catalysed by pantoate--beta-alanine ligase: panC (L21SP5_02370).
  L-Aspartate => beta-Alanine. L-Aspartate <=> beta-Alanine + CO2 (R00489, EC 4.1.1.11). Catalysed by aspartate 1-decarboxylase: panD (L21SP5_02369).
  5,6-Dihydrouracil <=> 3-Ureidopropionate. 5,6-Dihydrouracil + H2O <=> 3-Ureidopropionate (R02269, EC 3.5.2.2). Catalysed by dihydropyrimidinase: L21SP5_02727.
  3-Aminopropanal => beta-Alanine. 3-Aminopropanal + NAD+ + H2O <=> beta-Alanine + NADH + H+ (R00904, EC 1.2.1.3). Catalysed by aldehyde dehydrogenase (NAD+): alkH (L21SP5_00048).
  4-Aminobutyraldehyde => 4-Aminobutanoate. 4-Aminobutyraldehyde + NAD+ + H2O <=> 4-Aminobutanoate + NADH + H+ (R02549, EC 1.2.1.3). Catalysed by aldehyde dehydrogenase (NAD+): alkH.
